16bestgem Chordaria linearis: 1,3-propanediol biosynthesis (engineered)
Organism: Chordaria linearis
5 reactions and 31 genes.

1. ATP:D-glucose 6-phosphotransferase
   D-glucopyranose + ATP → D-glucopyranose 6-phosphate + ADP + H+  (cytosol)
   Genes: (C_linearis_contig3_7792_1) or (C_linearis_contig17_3998_1) or (C_linearis_contig29_7439_1) or (C_linearis_contig67_13999_1) or (C_linearis_contig31_8333_1)

2. beta-D-Glucose 6-phosphate ketol-isomerase
   α-D-glucose 6-phosphate ⇌ β-D-fructofuranose 6-phosphate  (cytosol)
   Genes: (C_linearis_contig20_5061_1) or (C_linearis_contig2_4957_1) or (C_linearis_contig38_9451_1) or (C_linearis_contig38_9451_1 and C_linearis_contig20_5061_1) or (C_linearis_contig2_4729_1)

3. 6-phosphofructokinase
   ATP + β-D-fructofuranose 6-phosphate → H+ + ADP + β-D-fructofuranose 1,6-bisphosphate  (cytosol)
   Genes: (C_linearis_contig15_3381_1 and C_linearis_contig47_11095_1 and C_linearis_contig15_3380_1) or (C_linearis_contig15_3381_1) or (C_linearis_contig13_2233_1) or (C_linearis_contig47_11095_1) or (C_linearis_contig8_15524_1) or (C_linearis_contig31_8423_1) or (C_linearis_contig15_3381_1 and C_linearis_contig15_3380_1)

4. 1,6-Diphosphofructose aldolase
   β-D-fructofuranose 1,6-bisphosphate ⇌ D-glyceraldehyde 3-phosphate + glycerone phosphate  (cytosol)
   Genes: (C_linearis_contig13_2305_1) or (C_linearis_contig14_2883_1) or (C_linearis_contig23_5938_1) or (C_linearis_contig51_12003_1) or (C_linearis_contig59_12941_1) or (C_linearis_contig19_4463_1) or (C_linearis_contig24_6160_1) or (C_linearis_contig42_10508_1) or (C_linearis_contig20_5055_1) or (C_linearis_contig42_10508_1 and C_linearis_contig24_6160_1) or (C_linearis_contig89_16410_1) or (C_linearis_contig40_10126_1)

5. sn-Glycerol-3-phosphate:NAD+ 2-oxidoreductase
   glycerone phosphate + NADH + H+ → NAD+ + sn-glycerol 3-phosphate  (cytosol)
   Genes: (C_linearis_contig2_4745_1) or (C_linearis_contig3_7940_1) or (C_linearis_contig2_4976_1) or (C_linearis_contig4_10018_1) or (C_linearis_contig25_6406_1) or (C_linearis_contig2_4976_1 and C_linearis_contig3_7940_1)